Protein homeostasis > ubiquitin-proteasome system > N-degron pathways > Pro/N-degron pathway > GID ubiquitination complex > ubiquitin ligase component GID2
Setaria viridis, MapMan bin assignment (PLAZA 5.0)

Identifier: 19.2.1.3.1.2
Parent bin: Protein homeostasis > ubiquitin-proteasome system > N-degron pathways > Pro/N-degron pathway > GID ubiquitination complex

Genes assigned to this bin (1):
- LOC117852700 (protein RMD5 homolog)
